L-methionine biosynthesis via de novo pathway in Dermacoccus nishinomiyaensis

Class: Amino-acid biosynthesis. Proteins placed by automatic annotation (unreviewed entries).

Sub-pathway: L-homocysteine from O-succinyl-L-homoserine
Step 1 of 1. Genes: metZ (HX89_08920, A0A075JGT9)
  O-succinyl-L-homoserine + hydrogen sulfide = L-homocysteine + succinate [RHEA:27826]

Sub-pathway: L-homoserine from L-aspartate
Step 1 of 3: aspartate kinase (EC 2.7.2.4). Genes: HX89_13050 (A0A075JNK0)
  L-aspartate + ATP = 4-phospho-L-aspartate + ADP [RHEA:23776]
Step 2 of 3: aspartate-semialdehyde dehydrogenase (EC 1.2.1.11). Genes: asd (HX89_13045, A0A075JK40)
  L-aspartate 4-semialdehyde + phosphate + NADP(+) = 4-phospho-L-aspartate + NADPH + H(+) [RHEA:24284]
Step 3 of 3: homoserine dehydrogenase (EC 1.1.1.3). Genes: HX89_04755 (A0A075JDJ2)
  L-homoserine + NAD(+) = L-aspartate 4-semialdehyde + NADH + H(+) [RHEA:15757]
  L-homoserine + NADP(+) = L-aspartate 4-semialdehyde + NADPH + H(+) [RHEA:15761]

Sub-pathway: L-methionine from L-homocysteine (MetH route)
Step 1 of 1: methionine synthase (EC 2.1.1.13). Genes: HX89_07440 (A0A075JL28)
  (6S)-5-methyl-5,6,7,8-tetrahydrofolate + L-homocysteine = (6S)-5,6,7,8-tetrahydrofolate + L-methionine [RHEA:11172]

Sub-pathway: O-acetyl-L-homoserine from L-homoserine
Step 1 of 1: homoserine O-acetyltransferase (EC 2.3.1.31). Genes: metXA (HX89_05860, A0A075JFH5)
  L-homoserine + acetyl-CoA = O-acetyl-L-homoserine + CoA [RHEA:13701]
